EMBL GEMs Conchiformibius kuhniae DSM 17694: Histidine metabolism
Organism: Conchiformibius kuhniae DSM 17694
14 reactions and 15 genes.
The model file names no subsystems; reactions are grouped by the subsystem or pathway that their identifiers have in BiGG, VMH, KEGG or MetaCyc, so a group may be only a fragment of its pathway.

1. Phosphoribosylpyrophosphate synthetase (PRPPS), EC 2.7.6.1
   ATP + Alpha-D-Ribose 5-phosphate <=> AMP + H+ + 5-Phospho-alpha-D-ribose 1-diphosphate  (cytosol)
   Genes: WP_027010232.1

2. ATP phosphoribosyltransferase (ATPPRT), EC 2.4.2.17
   ATP + 5-Phospho-alpha-D-ribose 1-diphosphate => Diphosphate + 1-(5-Phosphoribosyl)-ATP  (cytosol)
   Genes: WP_051255661.1

3. Phosphoribosyl-ATP pyrophosphatase (PRATPP), EC 3.6.1.31
   H2O + 1-(5-Phosphoribosyl)-ATP => H+ + Diphosphate + 1-(5-Phosphoribosyl)-AMP  (cytosol)
   Genes: WP_027009245.1

4. Phosphoribosyl-AMP cyclohydrolase (PRAMPC), EC 3.5.4.19
   H2O + 1-(5-Phosphoribosyl)-AMP => 1-(5-Phosphoribosyl)-5-[(5-phosphoribosylamino)methylideneamino]imidazole-4-carboxamide  (cytosol)
   Genes: WP_027009244.1

5. 1-(5-phosphoribosyl)-5-[(5-phosphoribosylamino)methylideneamino)imidazole-4-carboxamide isomerase (PRMICI), EC 5.3.1.16
   1-(5-Phosphoribosyl)-5-[(5-phosphoribosylamino)methylideneamino]imidazole-4-carboxamide <=> 5-[(5-phospho-1-deoxyribulos-1-ylamino)methylideneamino]-1-(5-phosphoribosyl)imidazole-4-carboxamide  (cytosol)
   Genes: WP_027009737.1

6. Imidazole-glycerol-3-phosphate synthase (IG3PS), EC 4.1.3.-
   L-Glutamine + 5-[(5-phospho-1-deoxyribulos-1-ylamino)methylideneamino]-1-(5-phosphoribosyl)imidazole-4-carboxamide => 5-Amino-1-(5-Phospho-D-ribosyl)imidazole-4-carboxamide + D-erythro-1-(Imidazol-4-yl)glycerol 3-phosphate + L-Glutamate + H+  (cytosol)
   Genes: WP_027009736.1 and WP_027009740.1

7. Imidazoleglycerol-phosphate dehydratase (IGPDH), EC 4.2.1.19
   D-erythro-1-(Imidazol-4-yl)glycerol 3-phosphate => H2O + 3-(Imidazol-4-yl)-2-oxopropyl phosphate  (cytosol)
   Genes: WP_027009366.1

8. Histidinol-phosphate transaminase (HSTPT), EC 2.6.1.9
   L-Glutamate + 3-(Imidazol-4-yl)-2-oxopropyl phosphate => 2-Oxoglutarate + L-Histidinol phosphate  (cytosol)
   Genes: WP_027009367.1

9. Histidinol-phosphatase (HISTP), EC 3.1.3.15
   H2O + L-Histidinol phosphate => L-Histidinol + Phosphate  (cytosol)
   Genes: WP_027009358.1

10. Histidinol dehydrogenase (HISTD), EC 1.1.1.23
   H2O + L-Histidinol + 2 NAD+ => 3 H+ + L-Histidine + 2 NADH  (cytosol)
   Genes: WP_027009546.1

11. Histidase r (HISDr), EC 4.3.1.3
   L-Histidine => Ammonium + Urocanate  (cytosol)
   Genes: WP_027009277.1

12. Urocanase (URCN), EC 4.2.1.49
   H2O + Urocanate => 4-Imidazolone-5-propanoate  (cytosol)
   Genes: WP_027009267.1

13. Imidazolonepropionase (IZPN), EC 3.5.2.7
   H2O + 4-Imidazolone-5-propanoate => H+ + N-Formimidoyl-L-glutamate  (cytosol)
   Genes: WP_027009265.1

14. Formimidoylglutamase (FGLU), EC 3.5.3.8
   H+ + H2O + N-Formimidoyl-L-glutamate => L-Glutamate + Formamide  (cytosol)
   Genes: WP_027009263.1

Genes: WP_051255661.1, WP_027009263.1, WP_027009277.1, WP_027009546.1, WP_027009358.1, WP_027009367.1, WP_027009736.1, WP_027009740.1, WP_027009366.1, WP_027009265.1, WP_027009244.1, WP_027009245.1, WP_027009737.1, WP_027010232.1, WP_027009267.1